# Amino acid metabolism > degradation > branched-chain amino acid > branched-chain aminotransferase (BCAT)

Organism: Citrus clementina
Source: MapMan bin assignment (PLAZA 5.0)

Genes assigned to this bin (7):
LOC18040648, LOC18035105, LOC18036604, LOC18034050, LOC18041601, LOC18034431, LOC18034587

Identifier: 4.2.7.1
Parent bin: Amino acid metabolism > degradation > branched-chain amino acid
